# Protein modification > lipidation > Glycophosphatidylinositol (GPI)-anchor addition > GPI pre-assembly > mannosyltransferase-I complex

Organism: Ostreococcus lucimarinus
Source: MapMan bin assignment (Mercator4 X4, Ensembl Plants 39)

Protein modification > lipidation > Glycophosphatidylinositol (GPI)-anchor addition > GPI pre-assembly > mannosyltransferase-I complex > PIG-M alpha-1,4-mannosyltransferase (1):
OSTLU_40166

Identifier: 18.7.4.1.3
Parent bin: Protein modification > lipidation > Glycophosphatidylinositol (GPI)-anchor addition > GPI pre-assembly
Child terms with annotated genes: Protein modification > lipidation > Glycophosphatidylinositol (GPI)-anchor addition > GPI pre-assembly > mannosyltransferase-I complex > PIG-M alpha-1,4-mannosyltransferase (1)
